One subsystem of EMBL GEMs Stackebrandtia nassauensis DSM 44728, a genome-scale metabolic model of Stackebrandtia nassauensis DSM 44728: 3 reactions and 5 genes.
The model file names no subsystems; reactions are grouped by the subsystem or pathway that their identifiers have in BiGG, VMH, KEGG or MetaCyc, so a group may be only a fragment of its pathway.

1. Glutaminase, EC 6.3.5.5
   L-Glutamine + H2O => L-Glutamate + Ammonium  (cytosol)
   Genes: WP_041625034.1 or WP_041625059.1

2. Glutamate dehydrogenase  NAD, EC 1.4.1.4
   L-Glutamate + H2O + NAD+ => 2-Oxoglutarate + H+ + NADH + Ammonium  (cytosol)
   Genes: WP_083787066.1

3. Glutamate synthase (NADPH), EC 1.4.1.13
   2-Oxoglutarate + L-Glutamine + H+ + NADPH => 2 L-Glutamate + NADP+  (cytosol)
   Genes: WP_013019033.1 and WP_013019034.1

Subsystem: Glutamate metabolism